Organism: Capsicum annuum

Inferred computationally, by protein orthology, from the curated rice pathway; names of forms and residue numbers follow that pathway's proteins.

Steps:

Step 1. umbelliferone+dimethylallyl-PP->demethylsuberosin+diphosphate
Equation: umbelliferone + DMAPP => demethylsuberosin + PPi
Location: cytosol
Enzyme or catalyst: Prenyltransferase, prenyltransferase activity (EC 2.5.1)
Where:
  DMAPP = prenyl diphosphate
  Prenyltransferase = any of T459_10282, LOC107870331, T459_32006

Members (3): LOC107870331, T459_10282, T459_32006

These steps make up the pathway: Linear furanocoumarin biosynthesis
Plant Reactome R-CAN-1119353; GO: coumarin biosynthetic process (GO:0009805)

Part of: Secondary metabolism